AGORA2 Bacteroides uniformis ERR1204038: Nucleotide interconversion
Organism: Bacteroides uniformis ERR1204038
47 reactions and 28 genes.

- 2,3-cyclic UMP(1-) + Water => 3-UMP(2-) + proton in the cytosol. 2,3-Cyclic UMP 3-nucleotidohydrolase (EC 3.1.4.16), encoded by ERR1204038.contigs.RAST.CDS.3642. MetaNetX MNXR34.
- 2,3-Cyclic CMP + Water => 3-cmp + proton in the cytosol. 2,3-Cyclic CMP 3-nucleotidohydrolase (EC 3.1.4.16), encoded by ERR1204038.contigs.RAST.CDS.3642. MetaNetX MNXR35.
- 2,3-Cyclic AMP + Water => 3-AMP(2-) + proton in the cytosol. 2,3-Cyclic AMP 3-nucleotidohydrolase (EC 3.1.4.16), encoded by ERR1204038.contigs.RAST.CDS.3642. MetaNetX MNXR36.
- 2,3-Cyclic GMP + Water => 3-GMP + proton in the cytosol. 2,3-Cyclic GMP 3-nucleotidohydrolase (EC 3.1.4.16), encoded by ERR1204038.contigs.RAST.CDS.3642. MetaNetX MNXR37.
- AMP + ATP <=> 2 ADP in the cytosol. Adenylate Kinase (EC 2.7.4.3), encoded by ERR1204038.contigs.RAST.CDS.3080. Rhea 12976; KEGG R00127; MetaNetX MNXR95450.
- ADPribose + Water => AMP + 2 proton + alpha-D-Ribose 5-phosphate in the cytosol. ADPribose Diphosphatase (EC 3.6.1.13), encoded by ERR1204038.contigs.RAST.CDS.2520. MetaNetX MNXR95480.
- L-aspartate + GTP + IMP => N6-(1,2-Dicarboxyethyl)-AMP + GDP + 2 proton + hydrogenphosphate in the cytosol. Adenylosuccinate Synthase (EC 6.3.4.4), encoded by ERR1204038.contigs.RAST.CDS.1778. Rhea 15756; KEGG R01135; MetaNetX MNXR95495.
- AMP + Water => Adenine + alpha-D-Ribose 5-phosphate in the cytosol. AMP nucleosidase (EC 3.2.2.4), encoded by ERR1204038.contigs.RAST.CDS.3257. MetaNetX MNXR68363.
- Adenosine + hydrogenphosphate <=> Adenine + alpha-D-Ribose 1-phosphate in the cytosol. Purine-Nucleoside Phosphorylase (Adenosine) (EC 2.4.2.1), encoded by ERR1204038.contigs.RAST.CDS.1318 or ERR1204038.contigs.RAST.CDS.1155. Rhea 27645; KEGG R01561; MetaNetX MNXR103343.
- hydrogenphosphate + xanthosine <=> alpha-D-Ribose 1-phosphate + Xanthine in the cytosol. Purine-Nucleoside Phosphorylase (Xanthosine) (EC 2.4.2.-, 2.4.2.1), encoded by ERR1204038.contigs.RAST.CDS.1155 or ERR1204038.contigs.RAST.CDS.1318. Rhea 27641; KEGG R02297; MetaNetX MNXR103349.
- Water + adenosine 3,5-bismonophosphate(4-) => AMP + hydrogenphosphate in the cytosol. 3, 5-Bisphosphate Nucleotidase (EC 3.1.3.7, 3.1.3.97), encoded by ERR1204038.contigs.RAST.CDS.1308. Rhea 10043; KEGG R00188; MetaNetX MNXR96321.
- ATP + Cytidine => ADP + CMP + proton in the cytosol. ATPcytidine 5-Phosphotransferase (EC 2.7.1.213, 2.7.1.48), encoded by ERR1204038.contigs.RAST.CDS.2750 or ERR1204038.contigs.RAST.CDS.1353. Rhea 24677; KEGG R00513; MetaNetX MNXR97041.
- Cytidine + GTP => CMP + GDP + proton in the cytosol. cytidine kinase (GTP) (EC 2.7.1.213, 2.7.1.48), encoded by ERR1204038.contigs.RAST.CDS.2750 or ERR1204038.contigs.RAST.CDS.1353. Rhea 28165; KEGG R00517; MetaNetX MNXR97042.
- Cytidine + ITP(3-) => CMP + proton + IDP(3-) in the cytosol. ITPcytidine 5-phosphotransferase (EC 2.7.4.14), encoded by ERR1204038.contigs.RAST.CDS.2515 or ERR1204038.contigs.RAST.CDS.2542. MetaNetX MNXR73711.
- ATP + CMP <=> ADP + CDP in the cytosol. Cytidylate Kinase (CMP) (EC 2.7.4.14, 2.7.4.25), encoded by ERR1204038.contigs.RAST.CDS.2515 or ERR1204038.contigs.RAST.CDS.2542. Rhea 11603; KEGG R00512; MetaNetX MNXR97047.
- ATP + dCMP <=> ADP + dCDP in the cytosol. Cytidylate Kinase (dCMP) (EC 2.7.4.13, 2.7.4.14, 2.7.4.25), encoded by ERR1204038.contigs.RAST.CDS.2542 or ERR1204038.contigs.RAST.CDS.2515. Rhea 25097; KEGG R01665; MetaNetX MNXR97053.
- ATP + dGMP <=> ADP + dGDP in the cytosol. Deoxyguanylate Kinase (dGMP:ATP) (EC 2.7.4.12, 2.7.4.13, 2.7.4.8), encoded by ERR1204038.contigs.RAST.CDS.2619. Rhea 12700; KEGG R02090; MetaNetX MNXR97320.
- ATP + Deoxyuridine => ADP + dUMP + proton in the cytosol. Deoxyuridine Kinase (ATP:Deoxyuridine) (EC 2.7.1.145, 2.7.1.21), encoded by ERR1204038.contigs.RAST.CDS.3823. Rhea 28209; KEGG R02099; MetaNetX MNXR97817.
- dUMP + 5,10-Methylenetetrahydrofolate => 7,8-Dihydrofolate + dTMP in the cytosol. Thymidylate Synthase (EC 2.1.1.45), encoded by ERR1204038.contigs.RAST.CDS.2555 or ERR1204038.contigs.RAST.CDS.3167. KEGG R02101; MetaNetX MNXR104889.
- ATP + dTMP => ADP + dTDP in the cytosol. DTMP Kinase (EC 2.7.4.12, 2.7.4.13, 2.7.4.9), no gene assigned. Rhea 13520; KEGG R02094; MetaNetX MNXR97804.
- ATP + dTDP <=> ADP + dTTP in the cytosol. Nucleoside-Diphosphate Kinase (ATP:dTDP) (EC 2.7.4.6), no gene assigned. Rhea 27685; KEGG R02093; MetaNetX MNXR101937.
- Deoxyuridine + hydrogenphosphate <=> 2-Deoxy-D-ribose 1-phosphate + uracil in the cytosol. Deoxyuridine Phosphorylase (EC 2.4.2.1, 2.4.2.2, 2.4.2.3, 2.4.2.4), encoded by ERR1204038.contigs.RAST.CDS.1155 or ERR1204038.contigs.RAST.CDS.1318. Rhea 22827; KEGG R02484; MetaNetX MNXR97818.
- Water + IMP + Nicotinamide adenine dinucleotide => proton + Nicotinamide adenine dinucleotide - reduced + Xanthosine 5-phosphate in the cytosol. IMP Dehydrogenase (EC 1.1.1.205), encoded by ERR1204038.contigs.RAST.CDS.1550. Rhea 11711; KEGG R01130; MetaNetX MNXR100830.
- ATP + L-glutamine + Water + Xanthosine 5-phosphate => AMP + L-glutamate + GMP + 2 proton + Diphosphate in the cytosol. GMP Synthase (EC 6.3.5.2), encoded by ERR1204038.contigs.RAST.CDS.837 or ERR1204038.contigs.RAST.CDS.836. Rhea 11683; KEGG R01231; MetaNetX MNXR100384.
- ATP + GMP <=> ADP + GDP in the cytosol. Guanylate Kinase (GMP:ATP) (EC 2.7.4.8), encoded by ERR1204038.contigs.RAST.CDS.2619. Rhea 20783; KEGG R00332; MetaNetX MNXR100144.
- dATP + GMP <=> dADP + GDP in the cytosol. guanylate kinase (GMPdATP) (EC 2.7.4.8), encoded by ERR1204038.contigs.RAST.CDS.2619. MetaNetX MNXR69139.
- ATP + dAMP(2-) <=> ADP + dADP in the cytosol. ATP:AMP Phosphotransferase Ec:2.7.4.11, encoded by ERR1204038.contigs.RAST.CDS.3080. MetaNetX MNXR68634.
- GMP + Water => Guanosine + hydrogenphosphate in the cytosol. 5-Nucleotidase (GMP) (EC 3.1.3.5), encoded by ERR1204038.contigs.RAST.CDS.991 or ERR1204038.contigs.RAST.CDS.3642 or ERR1204038.contigs.RAST.CDS.992. Rhea 27717; KEGG R01227; MetaNetX MNXR100381.
- Water + Xanthosine 5-phosphate => hydrogenphosphate + xanthosine in the cytosol. 5-Nucleotidase (XMP) (EC 3.1.3.5), encoded by ERR1204038.contigs.RAST.CDS.991 or ERR1204038.contigs.RAST.CDS.3642 or ERR1204038.contigs.RAST.CDS.992. Rhea 28533; KEGG R02719; MetaNetX MNXR102029.
- ATP + GDP <=> ADP + GTP in the cytosol. Nucleoside-Diphosphate Kinase (ATP:GDP) (EC 2.7.4.6), no gene assigned. Rhea 27689; KEGG R00330; MetaNetX MNXR96119.
- ATP + UDP <=> ADP + UTP in the cytosol. Nucleoside-Diphosphate Kinase (ATP:UDP) (EC 2.7.4.6), no gene assigned. Rhea 25101; KEGG R00156; MetaNetX MNXR101935.
- ATP + Ammonium + UTP => ADP + CTP + 2 proton + hydrogenphosphate in the cytosol. CTP Synthase (NH3) (EC 6.3.4.2), encoded by ERR1204038.contigs.RAST.CDS.404. Rhea 16600; KEGG R00571; MetaNetX MNXR96944.
- CTP + Reduced thioredoxin => dCTP + Water + Oxidized thioredoxin in the cytosol. ribonucleoside-triphosphate reductase (CTP) (EC 1.17.4.2), encoded by ERR1204038.contigs.RAST.CDS.3433. KEGG R02022; MetaNetX MNXR104076.
- Cytidine + UTP => CMP + proton + UDP in the cytosol. UTPcytidine 5-phosphotransferase (EC 2.7.1.48), encoded by ERR1204038.contigs.RAST.CDS.1353 or ERR1204038.contigs.RAST.CDS.2750. MetaNetX MNXR73672.
- Reduced thioredoxin + UTP => dUTP + Water + Oxidized thioredoxin in the cytosol. ribonucleoside-triphosphate reductase (UTP) (EC 1.17.4.2), encoded by ERR1204038.contigs.RAST.CDS.3433. KEGG R02023; MetaNetX MNXR104079.
- dAMP(2-) + Water => 2-deoxyadenosine + hydrogenphosphate in the cytosol. 5-Nucleotidase (dAMP) (EC 3.1.3.5, 3.1.3.89), encoded by ERR1204038.contigs.RAST.CDS.992 or ERR1204038.contigs.RAST.CDS.991 or ERR1204038.contigs.RAST.CDS.3642. Rhea 29374; KEGG R02088; MetaNetX MNXR102036.
- AMP + Water => Adenosine + hydrogenphosphate in the cytosol. 5-Nucleotidase (AMP) (EC 3.1.3.5), encoded by ERR1204038.contigs.RAST.CDS.991 or ERR1204038.contigs.RAST.CDS.3642 or ERR1204038.contigs.RAST.CDS.992. Rhea 29378; KEGG R00183; MetaNetX MNXR102037.
- dGMP + Water => Deoxyguanosine + hydrogenphosphate in the cytosol. 5-Nucleotidase (dGMP) (EC 3.1.3.5, 3.1.3.89), encoded by ERR1204038.contigs.RAST.CDS.992 or ERR1204038.contigs.RAST.CDS.991 or ERR1204038.contigs.RAST.CDS.3642. Rhea 29382; KEGG R01968; MetaNetX MNXR102038.
- Water + Guanosine 3,5-bis(diphosphate) => GDP + Diphosphate in the cytosol. guanosine-3,5-bis(diphosphate) 3-diphosphatase (EC 3.1.7.2), encoded by ERR1204038.contigs.RAST.CDS.2916. MetaNetX MNXR69771.
- ATP + Reduced thioredoxin => dATP + Water + Oxidized thioredoxin in the cytosol. ribonucleoside-triphosphate reductase (ATP) (EC 1.17.4.2), encoded by ERR1204038.contigs.RAST.CDS.3433. KEGG R02014; MetaNetX MNXR104070.
- GTP + Reduced thioredoxin => dGTP + Water + Oxidized thioredoxin in the cytosol. ribonucleoside-triphosphate reductase (GTP) (EC 1.17.4.2), encoded by ERR1204038.contigs.RAST.CDS.3433. KEGG R02020; MetaNetX MNXR104073.
- dGTP + Water => Deoxyguanosine + triphosphate(5-) in the cytosol. Nucleoside triphosphate tripolyhydrolase (EC 3.1.5.1), encoded by ERR1204038.contigs.RAST.CDS.1458. MetaNetX MNXR69563.
- AMP + triphosphate(5-) <=> ADP + Diphosphate in the cytosol. adenylate kinase (Inorganic triphosphate) (EC 2.7.4.3), encoded by ERR1204038.contigs.RAST.CDS.3080. MetaNetX MNXR480.
- ATP + proton + sulfate => 5-adenylyl sulfate(2-) + Diphosphate in the cytosol. Sulfate Adenylyltransferase (EC 2.7.7.4), encoded by ERR1204038.contigs.RAST.CDS.1311 or ERR1204038.contigs.RAST.CDS.1312. KEGG R00529; MetaNetX MNXR104240.
- 5-adenylyl sulfate(2-) + ATP => ADP + proton + Phosphoadenosine phosphosulfate in the cytosol. Adenylyl-Sulfate Kinase (EC 2.7.1.25), encoded by ERR1204038.contigs.RAST.CDS.1310. Rhea 24155; KEGG R00509; MetaNetX MNXR95159.
- ATP + Thymidine => ADP + dTMP + proton in the cytosol. Thymidine Kinase (ATP:Thymidine) (EC 2.7.1.145, 2.7.1.21), encoded by ERR1204038.contigs.RAST.CDS.3823. KEGG R01567; MetaNetX MNXR104885.
- ATP + UMP <=> ADP + UDP in the cytosol. UMP Kinase (EC 2.7.4.14, 2.7.4.22, 2.7.4.4), no gene assigned. KEGG R00158; MetaNetX MNXR105118.

Genes: ERR1204038.contigs.RAST.CDS.3642, ERR1204038.contigs.RAST.CDS.3080, ERR1204038.contigs.RAST.CDS.2520, ERR1204038.contigs.RAST.CDS.1310, ERR1204038.contigs.RAST.CDS.1778, ERR1204038.contigs.RAST.CDS.3257, ERR1204038.contigs.RAST.CDS.1308, ERR1204038.contigs.RAST.CDS.404, ERR1204038.contigs.RAST.CDS.2750, ERR1204038.contigs.RAST.CDS.1353, ERR1204038.contigs.RAST.CDS.2515, ERR1204038.contigs.RAST.CDS.2542, ERR1204038.contigs.RAST.CDS.2619, ERR1204038.contigs.RAST.CDS.3823, ERR1204038.contigs.RAST.CDS.1155, ERR1204038.contigs.RAST.CDS.1318, ERR1204038.contigs.RAST.CDS.837, ERR1204038.contigs.RAST.CDS.836, ERR1204038.contigs.RAST.CDS.1550, ERR1204038.contigs.RAST.CDS.991, ERR1204038.contigs.RAST.CDS.992, ERR1204038.contigs.RAST.CDS.1458, ERR1204038.contigs.RAST.CDS.2916, ERR1204038.contigs.RAST.CDS.3433, ERR1204038.contigs.RAST.CDS.1311, ERR1204038.contigs.RAST.CDS.1312, ERR1204038.contigs.RAST.CDS.2555, ERR1204038.contigs.RAST.CDS.3167